Pathway: Autophagy - other - Bos javanicus (banteng)
KEGG pathway bjv04136
Organism: Bos javanicus (banteng) (Eukaryotes > Animals > Mammals > Artiodactyla)
Genes are placed on KEGG's reference pathway by orthology. The organism may not use every step.
Only part of this genome's gene assignments is listed here.
Class: Cellular Processes > Transport and catabolism

## Interactions and regulation (reference wiring, genes placed by orthology)
MTOR binds MLST8.
The complex of MTOR + MLST8 inhibits the complex of ULK2 + ATG13 + ATG101 by phosphorylation.
The complex of MTOR + MLST8 activates IGBP1/133253165 [IGBP1].
IGBP1/133253165 [IGBP1] activates PPP2CB/PPP2CA/133230626 [PPP2C].
PPP2CB/PPP2CA/133230626 [PPP2C] inhibits the complex of ULK2 + ATG13 + ATG101 by dephosphorylation.
ULK2 activates ATG13.
ATG13 binds ATG101.
PIK3C3 activates 1-Phosphatidyl-D-myo-inositol by phosphorylation.
ATG10 activates ATG12.
ATG16L1 binds ATG12.
The complex of ATG16L1 + ATG12 indirectly activates GABARAPL2/GABARAP/GABARAPL1.
The complex of ATG16L1 + ATG12 activates ATG3.
ATG3 activates GABARAPL2/GABARAP/GABARAPL1.
ATG4A group (ATG4A, ATG4C, ATG4B, ATG4D) activates GABARAPL2/GABARAP/GABARAPL1.
ATG4A group inhibits the complex of GABARAPL2/GABARAP/GABARAPL1 + Phosphatidylethanolamine.
ATG7 activates ATG12 and GABARAPL2/GABARAP/GABARAPL1.

## Genes
PIK3C3 (133237490): phosphatidylinositol 3-kinase [K00914; EC 2.7.1.137]
133230626: serine/threonine-protein phosphatase 2A catalytic subunit [K04382; EC 3.1.3.16]
PPP2CB (133239965): serine/threonine-protein phosphatase 2A catalytic subunit [K04382; EC 3.1.3.16]
PPP2CA (133251273): serine/threonine-protein phosphatase 2A catalytic subunit [K04382; EC 3.1.3.16]
MTOR (133227796): serine/threonine-protein kinase mTOR [K07203; EC 2.7.11.1]
MLST8 (133238121): target of rapamycin complex subunit LST8 [K08266]
ULK2 (133232140): serine/threonine-protein kinase ULK2 [K08269; EC 2.7.11.1]
ATG13 (133227038): autophagy-related protein 13 [K08331]
PIK3R4 (133252296): phosphoinositide-3-kinase, regulatory subunit 4 [K08333; EC 2.7.11.1]
BECN2 (133227416): beclin [K08334]
BECN1 (133232484): beclin [K08334]
ATG12 (133255546): ubiquitin-like protein ATG12 [K08336]
ATG7 (133235518): ubiquitin-like modifier-activating enzyme ATG7 [K08337]
GABARAPL2 (133229973): GABA(A) receptor-associated protein [K08341]
GABARAP (133232047): GABA(A) receptor-associated protein [K08341]
GABARAPL1 (133248132): GABA(A) receptor-associated protein [K08341]
ATG4A (133243024): cysteine protease ATG4 [K08342; EC 3.4.22.-]
ATG4C (133244490): cysteine protease ATG4 [K08342; EC 3.4.22.-]
ATG4B (133245006): cysteine protease ATG4 [K08342; EC 3.4.22.-]
ATG4D (133250658): cysteine protease ATG4 [K08342; EC 3.4.22.-]
ATG3 (133233675): ubiquitin-like-conjugating enzyme ATG3 [K08343]
IGBP1 (133243215): immunoglobulin-binding protein 1 [K17606]
133253165: immunoglobulin-binding protein 1 [K17606]
ATG10 (133251635): ubiquitin-like-conjugating enzyme ATG10 [K17888]
ATG16L1 (133244900): autophagy-related protein 16-1 [K17890]
ATG2B (133234562): autophagy-related protein 2 [K17906]
ATG2A (133241402): autophagy-related protein 2 [K17906]
ATG9A (133229162): autophagy-related protein 9 [K17907]
ATG9B (133246655): autophagy-related protein 9 [K17907]
WIPI1 (133232980): autophagy-related protein 18 [K17908]
WIPI2 (133238789): autophagy-related protein 18 [K17908]
ATG101 (133247383): autophagy-related protein 101 [K19730]
